Receptor: Q5JJP1
Organism: Oryza sativa Japonica Group

Ligands in cell-cell communication lists:
CKX10 (Cytokinin dehydrogenase 10): listed by PlantPhoneDB; from orthologs
CKX6 (Cytokinin dehydrogenase 6): listed by PlantPhoneDB; from orthologs
CKX7 (Cytokinin dehydrogenase 7): listed by PlantPhoneDB; from orthologs